Regulon: evm.TU.supercontig_81.106 targets
Species: Carica papaya
Database: PlantRegMap
Method: promoter scan with the factor's binding motif, no further support

Genes with the motif in their promoter (168):
evm.TU.contig_31034, evm.TU.contig_31100, evm.TU.contig_31115, evm.TU.contig_32930, evm.TU.contig_34632, evm.TU.contig_35158, evm.TU.contig_36087, evm.TU.contig_36777, evm.TU.contig_37290, evm.TU.contig_38211, evm.TU.contig_38612, evm.TU.contig_39095, evm.TU.contig_40010, evm.TU.contig_40596, evm.TU.contig_42750, evm.TU.contig_45723, evm.TU.supercontig_1.187, evm.TU.supercontig_1.236, evm.TU.supercontig_1.40, evm.TU.supercontig_10.239, evm.TU.supercontig_104.23, evm.TU.supercontig_1042.1, evm.TU.supercontig_105.2, evm.TU.supercontig_106.100, evm.TU.supercontig_107.63,
evm.TU.supercontig_111.46, evm.TU.supercontig_1159.1, evm.TU.supercontig_116.47, evm.TU.supercontig_116.79, evm.TU.supercontig_118.28, evm.TU.supercontig_119.58, evm.TU.supercontig_1192.1, evm.TU.supercontig_12.143, evm.TU.supercontig_12.153, evm.TU.supercontig_120.50, evm.TU.supercontig_124.53, evm.TU.supercontig_128.74, evm.TU.supercontig_129.38, evm.TU.supercontig_13.143, evm.TU.supercontig_13.272, evm.TU.supercontig_13.78, evm.TU.supercontig_130.33, evm.TU.supercontig_130.78, evm.TU.supercontig_14.106, evm.TU.supercontig_14.89, evm.TU.supercontig_148.25, evm.TU.supercontig_15.65, evm.TU.supercontig_150.32, evm.TU.supercontig_153.18, evm.TU.supercontig_157.53,
evm.TU.supercontig_158.13, evm.TU.supercontig_158.6, evm.TU.supercontig_159.14, evm.TU.supercontig_162.5, evm.TU.supercontig_167.18, evm.TU.supercontig_167.20, evm.TU.supercontig_168.10, evm.TU.supercontig_17.102, evm.TU.supercontig_17.79, evm.TU.supercontig_170.48, evm.TU.supercontig_173.4, evm.TU.supercontig_173.46, evm.TU.supercontig_178.27, evm.TU.supercontig_188.1, evm.TU.supercontig_19.244, evm.TU.supercontig_192.13, evm.TU.supercontig_2.254, evm.TU.supercontig_2.386, evm.TU.supercontig_20.191, evm.TU.supercontig_20.57, evm.TU.supercontig_20.62, evm.TU.supercontig_204.1, evm.TU.supercontig_21.218, evm.TU.supercontig_23.108, evm.TU.supercontig_23.132,
evm.TU.supercontig_23.42, evm.TU.supercontig_231.4, evm.TU.supercontig_233.16, evm.TU.supercontig_2388.3, evm.TU.supercontig_24.46, evm.TU.supercontig_2422.1, evm.TU.supercontig_25.176, evm.TU.supercontig_2554.1, evm.TU.supercontig_27.127, evm.TU.supercontig_27.18, evm.TU.supercontig_27.185, evm.TU.supercontig_27.189, evm.TU.supercontig_277.16, evm.TU.supercontig_28.14, evm.TU.supercontig_28.36, evm.TU.supercontig_30.6, evm.TU.supercontig_3040.1, evm.TU.supercontig_32.150, evm.TU.supercontig_3201.1, evm.TU.supercontig_33.127, evm.TU.supercontig_34.17, evm.TU.supercontig_34.170, evm.TU.supercontig_34.180, evm.TU.supercontig_34.77, evm.TU.supercontig_34.78,
evm.TU.supercontig_34.90, evm.TU.supercontig_350.4, evm.TU.supercontig_36.107, evm.TU.supercontig_37.204, evm.TU.supercontig_37.215, evm.TU.supercontig_37.58, evm.TU.supercontig_39.73, evm.TU.supercontig_4.137, evm.TU.supercontig_4.183, evm.TU.supercontig_41.18, evm.TU.supercontig_42.110, evm.TU.supercontig_46.164, evm.TU.supercontig_46.25, evm.TU.supercontig_46.83, evm.TU.supercontig_48.204, evm.TU.supercontig_48.213, evm.TU.supercontig_48.227, evm.TU.supercontig_48.92, evm.TU.supercontig_49.110, evm.TU.supercontig_49.151, evm.TU.supercontig_5.99, evm.TU.supercontig_502.3, evm.TU.supercontig_52.4, evm.TU.supercontig_53.128, evm.TU.supercontig_55.106,
evm.TU.supercontig_55.107, evm.TU.supercontig_56.112, evm.TU.supercontig_56.62, evm.TU.supercontig_56.9, evm.TU.supercontig_57.4, evm.TU.supercontig_5743.1, evm.TU.supercontig_583.2, evm.TU.supercontig_59.24, evm.TU.supercontig_6.243, evm.TU.supercontig_6.31, evm.TU.supercontig_6.347, evm.TU.supercontig_6.423, evm.TU.supercontig_6.59, evm.TU.supercontig_65.26, evm.TU.supercontig_70.33, evm.TU.supercontig_72.65, evm.TU.supercontig_73.64, evm.TU.supercontig_75.102, evm.TU.supercontig_75.75, evm.TU.supercontig_77.50, evm.TU.supercontig_77.91, evm.TU.supercontig_8.162, evm.TU.supercontig_8.40, evm.TU.supercontig_81.59, evm.TU.supercontig_81.97,
evm.TU.supercontig_81.98, evm.TU.supercontig_813.2, evm.TU.supercontig_82.23, evm.TU.supercontig_847.4, evm.TU.supercontig_86.67, evm.TU.supercontig_87.42, evm.TU.supercontig_88.64, evm.TU.supercontig_89.37, evm.TU.supercontig_9.136, evm.TU.supercontig_9.94, evm.TU.supercontig_91.75, evm.TU.supercontig_929.3, evm.TU.supercontig_93.18, evm.TU.supercontig_94.5, evm.TU.supercontig_94.6, gevm.TU.contig_28202.2, gevm.TU.contig_29173.1, gevm.TU.contig_33169.1
